Organism: Thermoclostridium caenicola. Proteins placed by automatic annotation (unreviewed entries).

Sub-pathway: 2-oxobutanoate from pyruvate
Step 1 of 3: (R)-citramalate synthase (EC 2.3.3.21). Genes: SAMN05444373_104313 (A0A1M6IHA1)
  pyruvate + acetyl-CoA + H2O = (3R)-citramalate + CoA + H(+) [RHEA:19045]

Sub-pathway: L-isoleucine from 2-oxobutanoate
Step 1 of 4: acetolactate synthase (EC 2.2.1.6). Genes: SAMN05444373_10438 (A0A1M6IGY5), SAMN05444373_104315 (A0A1M6IHI4), SAMN05444373_104316 (A0A1M6IHM6)
  2 pyruvate + H(+) = (2S)-2-acetolactate + CO2 [RHEA:25249]
Step 2 of 4: ketol-acid reductoisomerase (NADP(+)) (EC 1.1.1.86); ketol-acid reductoisomerase [NAD(P)(+)] (EC 1.1.1.383). Genes: ilvC (SAMN05444373_104314, A0A1M6IHG1)
  (2R)-2,3-dihydroxy-3-methylbutanoate + NADP(+) = (2S)-2-acetolactate + NADPH + H(+) [RHEA:22068]
  (2R,3R)-2,3-dihydroxy-3-methylpentanoate + NADP(+) = (S)-2-ethyl-2-hydroxy-3-oxobutanoate + NADPH + H(+) [RHEA:13493]
Step 3 of 4: dihydroxy-acid dehydratase (EC 4.2.1.9). Genes: ilvD (SAMN05444373_10439, A0A1M6IGW1)
  (2R,3R)-2,3-dihydroxy-3-methylpentanoate = (S)-3-methyl-2-oxopentanoate + H2O [RHEA:27694]
  (2R)-2,3-dihydroxy-3-methylbutanoate = 3-methyl-2-oxobutanoate + H2O [RHEA:24809]
Step 4 of 4: branched-chain-amino-acid transaminase (EC 2.6.1.42). Genes: SAMN05444373_10708 (A0A1M6K8A2)
  L-valine + 2-oxoglutarate = 3-methyl-2-oxobutanoate + L-glutamate [RHEA:24813]
  L-leucine + 2-oxoglutarate = 4-methyl-2-oxopentanoate + L-glutamate [RHEA:18321]
  L-isoleucine + 2-oxoglutarate = (S)-3-methyl-2-oxopentanoate + L-glutamate [RHEA:24801]

Pathway: L-isoleucine biosynthesis (amino-acid biosynthesis) in Thermoclostridium caenicola.
